Organism: Zostera marina
Source: MapMan bin assignment (PLAZA 5.0)

Genes assigned to this bin (2):
- Zosma03g34730
- Zosma256g00110

MapMan bin: Phytohormone action > signalling peptides > NCRP (non-cysteine-rich-peptide) category > IMA/FEP-peptide activity > IMA/FEP precursor polypeptide
Identifier: 11.10.1.11.1
Parent bin: Phytohormone action > signalling peptides > NCRP (non-cysteine-rich-peptide) category > IMA/FEP-peptide activity
